Organism: Arabidopsis thaliana
Source: MapMan bin assignment (Mercator4 X4, Ensembl Plants 39)

Subunit 1 (1):
NRPC1

Subunit 2 (1):
NRPC2

MapMan bin: RNA biosynthesis > DNA-dependent RNA polymerase (Pol) complexes > Pol III catalytic subunits
Identifier: 15.1.3
Parent bin: RNA biosynthesis > DNA-dependent RNA polymerase (Pol) complexes
Child terms with annotated genes: RNA biosynthesis > DNA-dependent RNA polymerase (Pol) complexes > Pol III catalytic subunits > subunit 1 (1); RNA biosynthesis > DNA-dependent RNA polymerase (Pol) complexes > Pol III catalytic subunits > subunit 2 (1)
